MapMan bin: Enzyme classification > EC_2 transferases
Species: Capsicum annuum
Database: MapMan bin assignment (PLAZA 5.0)
Identifier: 50.2
Parent bin: Enzyme classification
Child terms with annotated genes: Enzyme classification > EC_2 transferases > EC_2.1 transferase transferring one-carbon group (89); Enzyme classification > EC_2 transferases > EC_2.3 acyltransferase (12); Enzyme classification > EC_2 transferases > EC_2.4 glycosyltransferase (85); Enzyme classification > EC_2 transferases > EC_2.5 transferase transferring alkyl or aryl group, other than methyl group (17); Enzyme classification > EC_2 transferases > EC_2.6 transferase transferring nitrogenous group (2); Enzyme classification > EC_2 transferases > EC_2.7 transferase transferring phosphorus-containing group (545); Enzyme classification > EC_2 transferases > EC_2.8 transferase transferring sulfur-containing group (1)

Enzyme classification > EC_2 transferases > EC_2.1 transferase transferring one-carbon group (89):
- CAN.G1054.24
- CAN.G1099.7
- CAN.G1105.4
- CAN.G1150.4
- CAN.G1150.6
- CAN.G1151.2
- CAN.G1226.50
- CAN.G1235.37
- CAN.G1235.38
- CAN.G1239.8
- CAN.G1276.2
- CAN.G1295.3
- CAN.G137.16
- CAN.G1661.13
- CAN.G1681.1
- CAN.G1681.2
- CAN.G1681.3
- CAN.G179.10
- CAN.G179.16
- CAN.G179.17
- CAN.G1985.1
- CAN.G1985.2
- CAN.G1985.3
- CAN.G204.20
- CAN.G236.16
- CAN.G247.2
- CAN.G282.118
- CAN.G282.134
- CAN.G282.137
- CAN.G282.138
- CAN.G282.139
- CAN.G282.140
- CAN.G282.143
- CAN.G282.144
- CAN.G282.146
- CAN.G282.148
- CAN.G2849.1
- CAN.G303.29
- CAN.G303.30
- CAN.G303.31
- CAN.G303.32
- CAN.G353.5
- CAN.G354.24
- CAN.G354.27
- CAN.G358.45
- CAN.G399.2
- CAN.G404.47
- CAN.G422.20
- CAN.G437.10
- CAN.G473.159
- CAN.G483.6
- CAN.G486.7
- CAN.G500.7
- CAN.G500.72
- CAN.G500.73
- CAN.G500.74
- CAN.G616.19
- CAN.G616.21
- CAN.G616.22
- CAN.G637.39
- CAN.G637.63
- CAN.G637.64
- CAN.G637.65
- CAN.G637.68
- CAN.G641.48
- CAN.G643.11
- CAN.G643.8
- CAN.G697.7
- CAN.G700.6
- CAN.G700.7
- CAN.G700.9
- CAN.G758.18
- CAN.G758.21
- CAN.G758.22
- CAN.G758.24
- CAN.G758.25
- CAN.G758.26
- CAN.G758.27
- CAN.G758.29
- CAN.G761.13
- CAN.G771.73
- CAN.G771.74
- CAN.G771.77
- CAN.G782.16
- CAN.G79.88
- CAN.G79.90
- CAN.G79.91
- CAN.G808.3
- CAN.G893.4

Enzyme classification > EC_2 transferases > EC_2.3 acyltransferase (12):
- CAN.G112.13
- CAN.G1377.1
- CAN.G2130.1
- CAN.G27.33
- CAN.G305.1
- CAN.G305.2
- CAN.G588.112
- CAN.G706.16
- CAN.G706.17
- CAN.G759.8
- CAN.G809.56
- CAN.G825.18

Enzyme classification > EC_2 transferases > EC_2.4 glycosyltransferase (85):
CAN.G21422.1 CAN.G164.27 CAN.G78.115 CAN.G411.49 CAN.G584.43 CAN.G285.16 CAN.G1420.1 CAN.G551.61 CAN.G584.3 CAN.G274.26 CAN.G53.13 CAN.G311.103 CAN.G298.40 CAN.G569.39 CAN.G298.14 CAN.G1061.3 CAN.G8965.1 CAN.G239.6 CAN.G676.16 CAN.G282.116 CAN.G404.9 CAN.G595.8 CAN.G509.21 CAN.G21.3 CAN.G724.1
CAN.G1360.11 CAN.G585.45 CAN.G624.14 CAN.G35709.1 CAN.G585.42 CAN.G86.33 CAN.G585.48 CAN.G767.24 CAN.G584.1 CAN.G1627.19 CAN.G72.24 CAN.G673.23 CAN.G726.1 CAN.G546.25 CAN.G162.3 CAN.G952.7 CAN.G149.35 CAN.G747.2 CAN.G1155.5 CAN.G3621.1 CAN.G700.22 CAN.G1079.9 CAN.G585.51 CAN.G1771.1 CAN.G1543.8
CAN.G1771.4 CAN.G107.24 CAN.G92.26 CAN.G584.2 CAN.G386.7 CAN.G534.1 CAN.G1459.2 CAN.G765.39 CAN.G14.31 CAN.G551.63 CAN.G1909.3 CAN.G767.22 CAN.G74.35 CAN.G327.2 CAN.G556.4 CAN.G1087.3 CAN.G1160.7 CAN.G1635.20 CAN.G585.43 CAN.G329.3 CAN.G1231.27 CAN.G652.13 CAN.G585.41 CAN.G1774.5 CAN.G472.41
CAN.G44.4 CAN.G205.6 CAN.G1871.3 CAN.G504.15 CAN.G358.129 CAN.G282.105 CAN.G585.44 CAN.G584.4 CAN.G353.17 CAN.G595.10

Enzyme classification > EC_2 transferases > EC_2.5 transferase transferring alkyl or aryl group, other than methyl group (17):
CAN.G1234.1, CAN.G133.4, CAN.G134.175, CAN.G134.176, CAN.G1574.4, CAN.G170.43, CAN.G199.43, CAN.G371.131, CAN.G378.1, CAN.G463.6, CAN.G644.22, CAN.G719.2, CAN.G719.3, CAN.G744.9, CAN.G78.93, CAN.G780.5, CAN.G869.14

Enzyme classification > EC_2 transferases > EC_2.6 transferase transferring nitrogenous group (2):
- CAN.G790.60
- CAN.G137.23

Enzyme classification > EC_2 transferases > EC_2.7 transferase transferring phosphorus-containing group (545):
CAN.G464.16, CAN.G652.3, CAN.G68.8, CAN.G62.25, CAN.G1618.11, CAN.G1128.9, CAN.G534.3, CAN.G798.24, CAN.G2491.1, CAN.G825.13, CAN.G143.48, CAN.G525.68, CAN.G38.11, CAN.G267.8, CAN.G1349.8, CAN.G404.57, CAN.G1373.19, CAN.G298.52, CAN.G647.31, CAN.G1212.11, CAN.G1505.4, CAN.G416.23, CAN.G803.23, CAN.G949.7, CAN.G355.14,
CAN.G206.113, CAN.G622.3, CAN.G783.22, CAN.G1257.1, CAN.G809.87, CAN.G11579.1, CAN.G206.38, CAN.G949.10, CAN.G1943.5, CAN.G855.31, CAN.G1081.18, CAN.G1286.28, CAN.G773.28, CAN.G189.3, CAN.G935.6, CAN.G638.5, CAN.G1495.8, CAN.G890.34, CAN.G1490.13, CAN.G2192.1, CAN.G674.19, CAN.G525.65, CAN.G798.43, CAN.G1569.6, CAN.G647.7,
CAN.G1697.8, CAN.G302.4, CAN.G416.18, CAN.G1212.7, CAN.G2748.2, CAN.G680.25, CAN.G464.10, CAN.G826.7, CAN.G411.14, CAN.G523.80, CAN.G637.13, CAN.G1067.8, CAN.G1961.6, CAN.G1648.4, CAN.G1286.23, CAN.G525.49, CAN.G388.70, CAN.G2.4, CAN.G761.16, CAN.G2771.2, CAN.G15.25, CAN.G1569.17, CAN.G404.15, CAN.G638.8, CAN.G189.33,
CAN.G807.4, CAN.G803.32, CAN.G619.29, CAN.G935.1, CAN.G189.13, CAN.G610.48, CAN.G975.11, CAN.G2739.1, CAN.G298.34, CAN.G773.12, CAN.G783.14, CAN.G162.17, CAN.G393.7, CAN.G647.15, CAN.G404.74, CAN.G608.27, CAN.G588.41, CAN.G775.4, CAN.G710.45, CAN.G88.8, CAN.G525.53, CAN.G491.7, CAN.G203.40, CAN.G276.15, CAN.G1263.11,
CAN.G194.15, CAN.G1965.6, CAN.G815.7, CAN.G647.16, CAN.G638.2, CAN.G519.11, CAN.G415.1, CAN.G785.14, CAN.G1505.12, CAN.G610.42, CAN.G111.15, CAN.G824.46, CAN.G1843.1, CAN.G57.25, CAN.G861.17, CAN.G1537.2, CAN.G1051.2, CAN.G569.55, CAN.G504.37, CAN.G1144.8, CAN.G276.11, CAN.G525.70, CAN.G801.34, CAN.G1588.12, CAN.G149.37,
CAN.G803.9, CAN.G2964.1, CAN.G1212.18, CAN.G404.43, CAN.G574.8, CAN.G649.18, CAN.G706.31, CAN.G809.86, CAN.G93.9, CAN.G525.57, CAN.G647.29, CAN.G30.22, CAN.G1286.32, CAN.G206.2, CAN.G333.9, CAN.G4458.2, CAN.G538.5, CAN.G189.17, CAN.G378.11, CAN.G108.36, CAN.G577.13, CAN.G647.32, CAN.G525.54, CAN.G1518.7, CAN.G569.52,
CAN.G801.23, CAN.G474.2, CAN.G866.19, CAN.G803.28, CAN.G127.18, CAN.G280.3, CAN.G388.29, CAN.G1425.16, CAN.G792.57, CAN.G189.34, CAN.G170.129, CAN.G644.9, CAN.G472.33, CAN.G193.26, CAN.G298.49, CAN.G525.73, CAN.G438.74, CAN.G79.24, CAN.G647.34, CAN.G647.9, CAN.G913.6, CAN.G1020.5, CAN.G569.59, CAN.G200.7, CAN.G43.24,
CAN.G809.88, CAN.G47.11, CAN.G189.6, CAN.G625.38, CAN.G773.11, CAN.G1627.9, CAN.G458.23, CAN.G1458.1, CAN.G289.38, CAN.G235.8, CAN.G610.14, CAN.G62.30, CAN.G1495.13, CAN.G160.3, CAN.G594.11, CAN.G1635.23, CAN.G108.60, CAN.G785.15, CAN.G787.11, CAN.G532.108, CAN.G183.19, CAN.G735.7, CAN.G1321.6, CAN.G289.61, CAN.G800.5,
CAN.G1194.14, CAN.G244.1, CAN.G787.2, CAN.G370.82, CAN.G792.74, CAN.G1505.2, CAN.G811.8, CAN.G1212.19, CAN.G647.24, CAN.G507.8, CAN.G961.1, CAN.G496.8, CAN.G404.32, CAN.G1286.16, CAN.G575.104, CAN.G354.9, CAN.G8334.1, CAN.G404.29, CAN.G126.16, CAN.G525.71, CAN.G204.22, CAN.G1.43, CAN.G424.71, CAN.G866.4, CAN.G625.67,
CAN.G1425.18, CAN.G1635.4, CAN.G95.13, CAN.G1394.26, CAN.G1057.17, CAN.G298.51, CAN.G803.31, CAN.G1569.15, CAN.G801.24, CAN.G866.3, CAN.G647.36, CAN.G298.44, CAN.G84.28, CAN.G907.10, CAN.G799.6, CAN.G354.2, CAN.G803.30, CAN.G416.13, CAN.G241.5, CAN.G160.2, CAN.G353.24, CAN.G566.33, CAN.G726.28, CAN.G141.20, CAN.G1427.11,
CAN.G424.76, CAN.G162.153, CAN.G311.127, CAN.G809.89, CAN.G189.44, CAN.G619.25, CAN.G1569.16, CAN.G1455.2, CAN.G1087.5, CAN.G949.8, CAN.G303.2, CAN.G108.52, CAN.G40.4, CAN.G265.12, CAN.G189.18, CAN.G416.19, CAN.G189.12, CAN.G3.11, CAN.G1201.2, CAN.G773.13, CAN.G584.20, CAN.G1836.2, CAN.G1305.24, CAN.G62.27, CAN.G228.8,
CAN.G792.52, CAN.G803.20, CAN.G464.3, CAN.G416.28, CAN.G913.5, CAN.G404.56, CAN.G65.87, CAN.G411.40, CAN.G1286.20, CAN.G11.26, CAN.G458.19, CAN.G226.8, CAN.G149.48, CAN.G1014.42, CAN.G866.12, CAN.G793.47, CAN.G404.42, CAN.G472.38, CAN.G332.4, CAN.G647.17, CAN.G420.2, CAN.G200.8, CAN.G311.68, CAN.G416.29, CAN.G410.5,
CAN.G4523.1, CAN.G1569.7, CAN.G649.17, CAN.G128.44, CAN.G354.4, CAN.G783.12, CAN.G610.17, CAN.G1239.7, CAN.G812.33, CAN.G1569.18, CAN.G584.46, CAN.G1388.15, CAN.G1286.17, CAN.G1305.16, CAN.G866.21, CAN.G480.5, CAN.G101.36, CAN.G783.25, CAN.G1212.5, CAN.G281.4, CAN.G469.5, CAN.G133.8, CAN.G610.50, CAN.G1462.2, CAN.G619.16,
CAN.G354.10, CAN.G1537.5, CAN.G1412.20, CAN.G730.40, CAN.G647.38, CAN.G689.22, CAN.G162.154, CAN.G1064.3, CAN.G1909.6, CAN.G128.42, CAN.G772.5, CAN.G650.33, CAN.G880.1, CAN.G75.1, CAN.G610.12, CAN.G2435.2, CAN.G689.24, CAN.G333.8, CAN.G202.7, CAN.G1569.14, CAN.G1634.9, CAN.G580.6, CAN.G1642.8, CAN.G298.13, CAN.G438.75,
CAN.G1709.3, CAN.G189.9, CAN.G298.57, CAN.G606.2, CAN.G411.19, CAN.G792.59, CAN.G144.2, CAN.G77.21, CAN.G404.36, CAN.G999.21, CAN.G783.20, CAN.G801.27, CAN.G229.9, CAN.G541.17, CAN.G1235.31, CAN.G525.59, CAN.G416.15, CAN.G181.65, CAN.G48.37, CAN.G404.38, CAN.G1169.3, CAN.G610.16, CAN.G1435.8, CAN.G1143.33, CAN.G303.1,
CAN.G1349.7, CAN.G147.8, CAN.G303.4, CAN.G1008.4, CAN.G520.22, CAN.G50.15, CAN.G416.26, CAN.G1212.12, CAN.G713.9, CAN.G472.36, CAN.G1909.9, CAN.G787.18, CAN.G458.20, CAN.G336.6, CAN.G520.26, CAN.G880.9, CAN.G525.52, CAN.G355.9, CAN.G783.7, CAN.G755.5, CAN.G62.24, CAN.G1367.1, CAN.G1095.16, CAN.G2387.1, CAN.G203.29,
CAN.G814.1, CAN.G416.11, CAN.G792.55, CAN.G1108.3, CAN.G787.3, CAN.G189.40, CAN.G520.24, CAN.G1804.14, CAN.G638.11, CAN.G46.6, CAN.G464.2, CAN.G630.83, CAN.G1537.9, CAN.G333.4, CAN.G1286.25, CAN.G176.4, CAN.G464.14, CAN.G1651.1, CAN.G255.15, CAN.G225.6, CAN.G3785.1, CAN.G19.1, CAN.G820.1, CAN.G1002.27, CAN.G571.8,
CAN.G520.15, CAN.G741.12, CAN.G160.20, CAN.G610.53, CAN.G416.25, CAN.G610.43, CAN.G350.1, CAN.G128.105, CAN.G189.31, CAN.G525.60, CAN.G1129.7, CAN.G803.25, CAN.G652.2, CAN.G434.7, CAN.G456.23, CAN.G136.1, CAN.G801.30, CAN.G647.14, CAN.G101.13, CAN.G1522.8, CAN.G698.3, CAN.G790.38, CAN.G783.24, CAN.G520.25, CAN.G773.10,
CAN.G518.4, CAN.G988.3, CAN.G354.58, CAN.G610.46, CAN.G416.22, CAN.G487.4, CAN.G1212.17, CAN.G1744.2, CAN.G628.15, CAN.G282.100, CAN.G337.32, CAN.G404.45, CAN.G481.30, CAN.G1201.8, CAN.G73.6, CAN.G787.17, CAN.G90.7, CAN.G128.45, CAN.G153.13, CAN.G1363.3, CAN.G1265.4, CAN.G86.32, CAN.G564.29, CAN.G350.53, CAN.G62.31,
CAN.G1014.54, CAN.G189.42, CAN.G525.58, CAN.G431.8, CAN.G201.11, CAN.G1618.17, CAN.G92.19, CAN.G801.22, CAN.G888.10, CAN.G49.18, CAN.G89.20, CAN.G464.12, CAN.G36.10, CAN.G1994.1, CAN.G108.47, CAN.G1212.2, CAN.G189.21, CAN.G998.12, CAN.G809.84, CAN.G216.5, CAN.G1635.24, CAN.G298.48, CAN.G162.120, CAN.G803.27, CAN.G792.58,
CAN.G1143.32, CAN.G135.57, CAN.G1836.1, CAN.G1398.2, CAN.G143.50, CAN.G189.35, CAN.G241.27, CAN.G160.21, CAN.G289.64, CAN.G62.32, CAN.G289.16, CAN.G14574.1, CAN.G189.67, CAN.G809.90, CAN.G162.124, CAN.G685.3, CAN.G44.15, CAN.G1800.5, CAN.G525.67, CAN.G584.50, CAN.G959.40, CAN.G724.3, CAN.G619.28, CAN.G907.9, CAN.G472.32,
CAN.G520.11, CAN.G525.72, CAN.G184.44, CAN.G2.6, CAN.G1558.3, CAN.G640.9, CAN.G108.49, CAN.G800.4, CAN.G424.73, CAN.G1363.4, CAN.G647.10, CAN.G1138.13, CAN.G472.35, CAN.G1110.21, CAN.G625.37, CAN.G326.13, CAN.G1961.5, CAN.G62.26, CAN.G134.31, CAN.G2421.1

Enzyme classification > EC_2 transferases > EC_2.8 transferase transferring sulfur-containing group (1):
CAN.G484.25
